Phosphatidylethanolamine biosynthesis in Mesosutterella multiformis

Class: Phospholipid metabolism. Proteins placed by automatic annotation (unreviewed entries).

Sub-pathway: phosphatidylethanolamine from CDP-diacylglycerol
Step 2 of 2: phosphatidylserine decarboxylase (EC 4.1.1.65). Genes: psd (MESMUL_00800, A0A388S8Z8)
  a 1,2-diacyl-sn-glycero-3-phospho-L-serine + H(+) = a 1,2-diacyl-sn-glycero-3-phosphoethanolamine + CO2 [RHEA:20828]
